N-Glycan biosynthesis - Entamoeba histolytica
KEGG pathway ehi00510
Organism: Entamoeba histolytica (Eukaryotes > Protists > Amoebozoa > Entamoeba)
The steps and any description are KEGG's general ones. This genome's genes are matched to them by orthology.
Class: Metabolism > Glycan biosynthesis and metabolism

## Reactions
  Dolichyl phosphate => N-Acetyl-D-glucosaminyldiphosphodolichol. UDP-N-acetyl-alpha-D-glucosamine + Dolichyl phosphate <=> UMP + N-Acetyl-D-glucosaminyldiphosphodolichol (R05969, EC 2.7.8.15). Catalysed by UDP-N-acetylglucosamine--dolichyl-phosphate N-acetylglucosaminephosphotransferase: 142.t00005 (EHI_062840).
  N-Acetyl-D-glucosaminyldiphosphodolichol => N,N'-Chitobiosyldiphosphodolichol. UDP-N-acetyl-D-glucosamine + N-Acetyl-D-glucosaminyldiphosphodolichol <=> UDP + N,N'-Chitobiosyldiphosphodolichol (R05970, EC 2.4.1.141). Catalysed by beta-1,4-N-acetylglucosaminyltransferase: 21.t00050 (EHI_049660).
  N,N'-Chitobiosyldiphosphodolichol => (GlcNAc)2 (Man)1 (PP-Dol)1. GDP-D-mannose + N,N'-Chitobiosyldiphosphodolichol <=> GDP + G00003 (R05972, EC 2.4.1.142). Catalysed by beta-1,4-mannosyltransferase: 192.t00014 (EHI_028950).
  (GlcNAc)2 (Man)1 (PP-Dol)1 => (GlcNAc)2 (Man)2 (PP-Dol)1. GDP-D-mannose + G00003 <=> GDP + G00004 (R05973, EC 2.4.1.132). Catalysed by alpha-1,3/alpha-1,6-mannosyltransferase: 90.t00023 (EHI_001990), EHI_162230.
  (GlcNAc)2 (Man)2 (PP-Dol)1 => (GlcNAc)2 (Man)3 (PP-Dol)1. GDP-D-mannose + G00004 <=> GDP + G00005 (R06238, EC 2.4.1.257). Catalysed by alpha-1,3/alpha-1,6-mannosyltransferase: 90.t00023, EHI_162230.
  (GlcNAc)2 (Man)3 (PP-Dol)1 => (GlcNAc)2 (Man)4 (PP-Dol)1. G00005 + GDP-D-mannose <=> G10526 + GDP (R06127, EC 2.4.1.131). Catalysed by alpha-1,2-mannosyltransferase: 3.t00023 (EHI_093950).
  (GlcNAc)2 (Man)4 (PP-Dol)1 => (GlcNAc)2 (Man)5 (PP-Dol)1. G10526 + GDP-D-mannose <=> G00006 + GDP (R06128, EC 2.4.1.131). Catalysed by alpha-1,2-mannosyltransferase: 3.t00023.
  (Glc)2 (GlcNAc)2 (Man)9 (Asn)1 => (Glc)1 (GlcNAc)2 (Man)9 (Asn)1. H2O + G00171 <=> D-Glucose + G00010 (R05980, EC 3.2.1.207). Catalysed by mannosyl-oligosaccharide alpha-1,3-glucosidase: 25.t00013 (EHI_023430).
  (Glc)1 (GlcNAc)2 (Man)9 (Asn)1 => (GlcNAc)2 (Man)9 (Asn)1. H2O + G00010 <=> D-Glucose + G00011 (R05981, EC 3.2.1.207). Catalysed by mannosyl-oligosaccharide alpha-1,3-glucosidase: 25.t00013.
  (Glc)3 (GlcNAc)2 (Man)9 (PP-Dol)1 + Protein asparagine => Dolichyl diphosphate + (Glc)3 (GlcNAc)2 (Man)9 (Asn)1. Protein asparagine + G00008 <=> Dolichyl diphosphate + G00009 (R05976, EC 2.4.99.18). Catalysed by dolichyl-diphosphooligosaccharide---protein glycosyltransferase: 16.t00004 (EHI_011940), 62.t00006 (EHI_118880); dolichyl-diphosphooligosaccharide---protein glycosyltransferase subunit 1 (ribophorin I): 248.t00006 (EHI_029540); dolichyl-diphosphooligosaccharide---protein glycosyltransferase subunit DAD1/OST2: 85.t00026 (EHI_103780); dolichyl-diphosphooligosaccharide---protein glycosyltransferase subunit DDOST/WBP1: 192.t00010 (EHI_028900), 364.t00008 (EHI_069430); oligosaccharyltransferase complex subunit OSTC: 6.t00011 (EHI_096150).
  Dolichol => Dolichyl phosphate. CTP + Dolichol <=> CDP + Dolichyl phosphate (R01018, EC 2.7.1.108). Catalysed by dolichol kinase: 65.t00002 (EHI_049520).
  GDP-mannose + Dolichyl phosphate => Dolichyl phosphate D-mannose. GDP-mannose + Dolichyl phosphate <=> GDP + Dolichyl phosphate D-mannose (R01009, EC 2.4.1.83). Catalysed by dolichol-phosphate mannosyltransferase: 167.t00003 (EHI_054260).
  Dolichyl diphosphate => Dolichyl phosphate. Dolichyl diphosphate + H2O <=> Dolichyl phosphate + Orthophosphate (R01004, EC 3.6.1.43). Catalysed by dolichyldiphosphatase: 13.t00065 (EHI_153110).
